Pathway: Ether lipid metabolism - Anthonomus grandis grandis (boll weevil)
KEGG pathway agrg00565
Organism: Anthonomus grandis grandis (boll weevil) (Eukaryotes > Animals > Insects > Coleoptera)
Genes are placed on KEGG's reference pathway by orthology. The organism may not use every step.
Only part of this genome's gene assignments is listed here.
Class: Metabolism > Lipid metabolism

Reactions:
* 1-(1-Alkenyl)-sn-glycero-3-phosphocholine => sn-Glycero-3-phosphocholine. 1-(1-Alkenyl)-sn-glycero-3-phosphocholine + H2O <=> Aldehyde + sn-Glycero-3-phosphocholine (R02745, EC 3.3.2.2). Catalysed by alkenylglycerophosphocholine hydrolase: 126740908.
* sn-Glycero-3-phosphoethanolamine => 1-(1-Alkenyl)-sn-glycero-3-phosphoethanolamine. 1-(1-Alkenyl)-sn-glycero-3-phosphoethanolamine + H2O <=> Aldehyde + sn-Glycero-3-phosphoethanolamine (R03415, EC 3.3.2.2). Catalysed by alkenylglycerophosphocholine hydrolase: 126740908.
* O-1-Alk-1-enyl-2-acyl-sn-glycero-3-phosphoethanolamine => 1-(1-Alkenyl)-sn-glycero-3-phosphoethanolamine. O-1-Alk-1-enyl-2-acyl-sn-glycero-3-phosphoethanolamine + H2O <=> 1-(1-Alkenyl)-sn-glycero-3-phosphoethanolamine + Carboxylate (R07379, EC 3.1.1.4). Catalysed by secretory phospholipase A2: 126733530, 126733790, 126736632; calcium-independent phospholipase A2: iPLA2-VIA (126739665).
* O-1-Alk-1-enyl-2-acyl-sn-glycero-3-phosphoethanolamine <=> 1-Alkenyl-2-acylglycerol. O-1-Alk-1-enyl-2-acyl-sn-glycero-3-phosphoethanolamine + CMP <=> 1-Alkenyl-2-acylglycerol + CDP-ethanolamine (R07384, EC 2.7.8.1). Catalysed by ethanolaminephosphotransferase: bbc (126738963), 126747463.
* O-1-Alk-1-enyl-2-acyl-sn-glycero-3-phosphoethanolamine => 2-Acyl-1-(1-alkenyl)-sn-glycero-3-phosphate. O-1-Alk-1-enyl-2-acyl-sn-glycero-3-phosphoethanolamine + H2O <=> 2-Acyl-1-(1-alkenyl)-sn-glycero-3-phosphate + Ethanolamine (R07385, EC 3.1.4.4). Catalysed by phospholipase D1/2: 126738404; phospholipase D3/4: 126733455.
* 2-Acetyl-1-alkyl-sn-glycero-3-phosphocholine => 1-Organyl-2-lyso-sn-glycero-3-phosphocholine. 2-Acetyl-1-alkyl-sn-glycero-3-phosphocholine + H2O <=> 1-Organyl-2-lyso-sn-glycero-3-phosphocholine + Acetate (R04452, EC 3.1.1.47). Catalysed by platelet-activating factor acetylhydrolase: 126746818; platelet-activating factor acetylhydrolase IB subunit alpha: Lis-1 (126737122); platelet-activating factor acetylhydrolase IB subunit beta/gamma: 126738840, 126743576.
* 1-Organyl-2-lyso-sn-glycero-3-phosphocholine => 2-Acetyl-1-alkyl-sn-glycero-3-phosphocholine. Acetyl-CoA + 1-Organyl-2-lyso-sn-glycero-3-phosphocholine <=> CoA + 2-Acetyl-1-alkyl-sn-glycero-3-phosphocholine (R03437, EC 2.3.1.67). Catalysed by lysophosphatidylcholine acyltransferase / lyso-PAF acetyltransferase: 126738870.
* 1-Organyl-2-lyso-sn-glycero-3-phosphocholine => 1-Radyl-2-acyl-sn-glycero-3-phosphocholine. Acyl-CoA + 1-Organyl-2-lyso-sn-glycero-3-phosphocholine <=> CoA + 1-Radyl-2-acyl-sn-glycero-3-phosphocholine (R03438, EC 2.3.1.23). Catalysed by lysophosphatidylcholine acyltransferase / lyso-PAF acetyltransferase: 126738870.
* 1-Radyl-2-acyl-sn-glycero-3-phosphocholine => 1-Organyl-2-lyso-sn-glycero-3-phosphocholine. 1-Radyl-2-acyl-sn-glycero-3-phosphocholine + H2O <=> 1-Organyl-2-lyso-sn-glycero-3-phosphocholine + Carboxylate (R07387, EC 3.1.1.4). Catalysed by secretory phospholipase A2: 126733530, 126733790, 126736632; calcium-independent phospholipase A2: iPLA2-VIA.
* 2-Acyl-1-alkyl-sn-glycero-3-phosphate => 1-Alkyl-2-acylglycerol. 2-Acyl-1-alkyl-sn-glycero-3-phosphate + H2O <=> 1-Alkyl-2-acylglycerol + Orthophosphate (R04162, EC 3.1.3.4). Catalysed by phospholipid phosphatase: 126735264.
* 1-Alkyl-2-acylglycerol => 1-Alkyl-2-acylglycerophosphoethanolamine. CDP-ethanolamine + 1-Alkyl-2-acylglycerol <=> CMP + 1-Alkyl-2-acylglycerophosphoethanolamine (R06364, EC 2.7.8.1). Catalysed by ethanolaminephosphotransferase: bbc, 126747463.
* 1-Alkyl-2-acylglycerophosphoethanolamine => O-1-Alk-1-enyl-2-acyl-sn-glycero-3-phosphoethanolamine. 1-Alkyl-2-acylglycerophosphoethanolamine + 2 Ferrocytochrome b5 + Oxygen + 2 H+ <=> O-1-Alk-1-enyl-2-acyl-sn-glycero-3-phosphoethanolamine + 2 Ferricytochrome b5 + 2 H2O (R04571, EC 1.14.19.77). Catalysed by plasmanylethanolamine desaturase: Kua (126743924).
* Acylglycerone phosphate => O-Alkylglycerone phosphate. Acylglycerone phosphate + Long-chain alcohol <=> O-Alkylglycerone phosphate + Long-chain acid anion (R04311, EC 2.5.1.26). Catalysed by alkyldihydroxyacetonephosphate synthase: 126740085.
